7-cyano-7-deazaguanine biosynthesis in Algoriphagus aquimarinus

Class: Purine metabolism. Proteins placed by automatic annotation (unreviewed entries).

Member: 6-carboxytetrahydropterin synthase (EC 4.1.2.50). Genes: SAMN04489723_11058 (A0A1I1B4J8), SAMN04489723_12514 (A0A1I1C8Y0)
  7,8-dihydroneopterin 3'-triphosphate + H2O = 6-carboxy-5,6,7,8-tetrahydropterin + triphosphate + acetaldehyde + 2 H(+) [RHEA:27966]
Member: 7-carboxy-7-deazaguanine synthase (EC 4.3.99.3). Genes: queE (SAMN04489723_12519, A0A1I1C9X1)
  6-carboxy-5,6,7,8-tetrahydropterin + H(+) = 7-carboxy-7-carbaguanine + NH4(+) [RHEA:27974]
